Threonine and Lysine Metabolism in Chryseobacterium halperniae LMG 24401
Subsystem of EMBL GEMs Chryseobacterium halperniae LMG 24401, a genome-scale metabolic model of Chryseobacterium halperniae LMG 24401. It holds 13 reactions and 12 genes.
The model file names no subsystems; reactions are grouped by the subsystem or pathway that their identifiers have in BiGG, VMH, KEGG or MetaCyc, so a group may be only a fragment of its pathway.

reaction | equation | compartment | EC | gene rule | PMID
ASPK: Aspartate kinase | L-Aspartate + ATP <=> 4-Phospho-L-aspartate + ADP | cytosol | 2.7.2.4 | WP_034977092.1 or WP_034977532.1 | -
ASAD: Aspartate-semialdehyde dehydrogenase | L-Aspartate 4-semialdehyde + NADP+ + Phosphate <=> 4-Phospho-L-aspartate + H+ + NADPH | cytosol | 1.2.1.11 | WP_034973846.1 | -
ATHRDHr: L-allo-threonine dehydrogenase | L-Allo-threonine + NADP+ <=> L-2-Amino-3-oxobutanoate + H+ + NADPH | cytosol | 1.1.1.381 | WP_034973677.1 or WP_034977501.1 | -
HSDy: Homoserine dehydrogenase (NADPH) | L-Homoserine + NADP+ <=> L-Aspartate 4-semialdehyde + H+ + NADPH | cytosol | 1.1.1.3 | WP_034977532.1 | -
DHDPS: Dihydrodipicolinate synthase | L-Aspartate 4-semialdehyde + Pyruvate => 2,3-Dihydrodipicolinate + H+ + 2 H2O | cytosol | - | WP_034976409.1 | -
DHDPRy: Dihydrodipicolinate reductase (NADPH) | 2,3-Dihydrodipicolinate + H+ + NADPH => NADP+ + 2,3,4,5-Tetrahydrodipicolinate | cytosol | 1.3.1.26 | WP_034972747.1 | -
THDPS: Tetrahydrodipicolinate succinylase | H2O + Succinyl-CoA + 2,3,4,5-Tetrahydrodipicolinate => CoA + N-Succinyl-2-L-amino-6-oxoheptanedioate | cytosol | 2.3.1.117 | WP_034975319.1 | -
SDPTA: Succinyldiaminopimelate transaminase | 2-Oxoglutarate + N-Succinyl-LL-2,6-diaminoheptanedioate <=> L-Glutamate + N-Succinyl-2-L-amino-6-oxoheptanedioate | cytosol | 2.6.1.17 | - | -
HSK: Homoserine kinase | ATP + L-Homoserine => ADP + H+ + O-Phospho-L-homoserine | cytosol | 2.7.1.39 | WP_034977534.1 | -
THRS: Threonine synthase | H2O + O-Phospho-L-homoserine => Phosphate + L-Threonine | cytosol | 4.2.3.1 | WP_034977537.1 | -
SDPDS: Succinyl-diaminopimelate desuccinylase | H2O + N-Succinyl-LL-2,6-diaminoheptanedioate => LL-2,6-Diaminoheptanedioate + Succinate | cytosol | 3.5.1.18 | - | -
DAPE: Diaminopimelate epimerase | LL-2,6-Diaminoheptanedioate <=> Meso-2,6-Diaminoheptanedioate | cytosol | 5.1.1.7 | WP_034976737.1 | -
DAPDC: Diaminopimelate decarboxylase | Meso-2,6-Diaminoheptanedioate + H+ => CO2 + L-Lysine | cytosol | 4.1.1.20 | WP_034973752.1 | -

Genes: WP_034973846.1, WP_034977092.1, WP_034977532.1, WP_034973677.1, WP_034977501.1, WP_034973752.1, WP_034976737.1, WP_034972747.1, WP_034976409.1, WP_034977534.1, WP_034975319.1, WP_034977537.1